Pathway: Penicillin and cephalosporin biosynthesis - Luteibacter aegosomaticola
KEGG pathway laes00311
Organism: Luteibacter aegosomaticola (Prokaryotes > Bacteria > other Gammaproteobacteria > Luteibacter)
Projected from a reference pathway through KEGG orthologs, so not all of it need apply to this organism.
Class: Metabolism > Biosynthesis of other secondary metabolites

Reactions:
  Penicillin => 6-Aminopenicillanate. Penicillin + H2O <=> Carboxylate + 6-Aminopenicillanate (R02170, EC 3.5.1.11). Catalysed by penicillin G amidase: L2Y96_16875.
  Penicillin => Penicilloic acid. Penicillin + H2O <=> Penicilloic acid (R06363, EC 3.5.2.6). Catalysed by beta-lactamase class A: bla (L2Y96_11390).
